16bestgem Ectocarpus crouaniorum 2c MALE: vitamin E biosynthesis (tocotrienols)
Organism: Ectocarpus crouaniorum
4 reactions and 3 genes.

reaction | equation | compartment | EC | gene rule | PMID
S-adenosyl-L-methionine:gamma-tocotrienol 5-O-methyltransferase | S-adenosyl-L-methionine + γ-tocotrienol -> S-adenosyl-L-homocysteine + α-tocotrienol + H+ | cytosol | - | (E_crouaniorum_2c_M_contig19_4665_1) or (E_crouaniorum_2c_M_contig47_13400_1) | -
S-adenosyl-L-methionine:delta-tocotrienol 5-O-methyltransferase | S-adenosyl-L-methionine + δ-tocotrienol -> S-adenosyl-L-homocysteine + β-tocotrienol + H+ | cytosol | - | (E_crouaniorum_2c_M_contig47_13400_1) or (E_crouaniorum_2c_M_contig19_4665_1) | -
geranylgeranyl-diphosphate:homogentisate geranylgeranyltransferase | geranylgeranyl diphosphate + homogentisate + H+ -> diphosphate + 2-methyl-6-geranylgeranyl-1,4-benzoquinol + CO2 | cytosol | - | E_crouaniorum_2c_M_contig15_3161_1 | -
S-adenosyl-L-methionine:6-geranylgeranyl-2-methylbenzene-1,4-diol C3-methyltransferase | S-adenosyl-L-methionine + 2-methyl-6-geranylgeranyl-1,4-benzoquinol -> S-adenosyl-L-homocysteine + 2,3-dimethyl-6-geranylgeranyl-1,4-benzoquinol + H+ | cytosol | - | (E_crouaniorum_2c_M_contig47_13400_1) or (E_crouaniorum_2c_M_contig19_4665_1) | -